Protein homeostasis > proteolysis > protease inhibitor activities > Serpin protease inhibitor
Anthoceros agrestis, MapMan bin assignment (PLAZA 5.0)

Identifier: 19.4.6.1
Parent bin: Protein homeostasis > proteolysis > protease inhibitor activities

Genes assigned to this bin (6):
AagrBONN_evm.TU.Sc2ySwM_368.1329 AagrBONN_evm.TU.Sc2ySwM_368.1331 AagrBONN_evm.TU.Sc2ySwM_117.131 AagrBONN_evm.TU.Sc2ySwM_344.5237 AagrBONN_evm.TU.Sc2ySwM_344.5236 AagrBONN_evm.TU.Sc2ySwM_228.3062
